Organism: Vaccinium macrocarpon
Source: MapMan bin assignment (PLAZA 5.0)

ATPase component PIE1 (1):
vmacro07923

Component SWC2 (1):
vmacro10779

Component SWC6 (1):
vmacro14621

Component ARP6 (1):
vmacro20579

Helicase component RVB (1):
vmacro14441

Methylation reader component MBD9 (2):
vmacro05816, vmacro16257

Shared module (5):
vmacro22486, vmacro02380, vmacro17407, vmacro16454, vmacro21916

MapMan bin: Chromatin organisation > nucleosome remodeling > SWR1 chromatin remodeling complex
Identifier: 12.4.4
Parent bin: Chromatin organisation > nucleosome remodeling
Child terms with annotated genes: Chromatin organisation > nucleosome remodeling > SWR1 chromatin remodeling complex > ATPase component PIE1 (1); Chromatin organisation > nucleosome remodeling > SWR1 chromatin remodeling complex > component SWC2 (1); Chromatin organisation > nucleosome remodeling > SWR1 chromatin remodeling complex > component SWC6 (1); Chromatin organisation > nucleosome remodeling > SWR1 chromatin remodeling complex > component ARP6 (1); Chromatin organisation > nucleosome remodeling > SWR1 chromatin remodeling complex > helicase component RVB (1); Chromatin organisation > nucleosome remodeling > SWR1 chromatin remodeling complex > methylation reader component MBD9 (2); Chromatin organisation > nucleosome remodeling > SWR1 chromatin remodeling complex > SWR1/NuA4-complexes shared module (5)
